# Multi-process regulation > Rop-GTPase regulatory system > ROP GTPase effector activities > GTPase effector (RIP)

Organism: Capsicum annuum
Source: MapMan bin assignment (PLAZA 5.0)

Genes assigned to this bin (6):
CAN.G1003.5, CAN.G552.2, CAN.G608.3, CAN.G915.11, CAN.G915.9, CAN.G933.6

Identifier: 27.4.5.1
Parent bin: Multi-process regulation > Rop-GTPase regulatory system > ROP GTPase effector activities
